Pathway: Pertussis - Burkholderia multivorans ATCC 17616 (Tohoku)
KEGG pathway bmj05133
Organism: Burkholderia multivorans ATCC 17616 (Tohoku) (Prokaryotes > Bacteria > Betaproteobacteria > Burkholderia)
Genes are placed on KEGG's reference pathway by orthology. The organism may not use every step.
Class: Human Diseases > Infectious disease: bacterial

Interactions and regulation (reference wiring, genes placed by orthology)
  Key: -> activation, -| inhibition, => induced expression, =| repressed expression, --- binding, -+- dissociation, ..> indirect effect, -/- lost interaction, ... state change.
  fimA is linked to Heparin (relation type not given)

Genes
  fimA (BMULJ_01631): major type 1 subunit fimbrin [K07345]
  fimA (BMULJ_01634): major type 1 subunit fimbrin [K07345]
  BMULJ_01286: OMF family outer membrane factor [K12340]
  BMULJ_04529: RND efflux system outer membrane lipoprotein [K12340]
